EMBL GEMs Thaumasiovibrio occultus C4II189: Nitrogen metabolism
Organism: Thaumasiovibrio occultus C4II189
5 reactions and 3 genes.
The model file names no subsystems; reactions are grouped by the subsystem or pathway that their identifiers have in BiGG, VMH, KEGG or MetaCyc, so a group may be only a fragment of its pathway.

- 2-Oxoglutarate + L-Glutamine + 2 H+ + 2 Reduced ferredoxin => 2 L-Glutamate + 2 Oxidized ferredoxin in the cytosol. L-glutamate ferredoxin oxidoreductase (EC 1.4.7.1), encoded by WP_086937523.1.
- CO2 + 5,10-Methylenetetrahydrofolate + NADH + Ammonium => Glycine + NAD+ + 5,6,7,8-Tetrahydrofolate in the cytosol. GLYCL 2 (EC 2.1.2.10), encoded by WP_086940142.1.
- H+ + Nitrous oxide + NADH => H2O + NAD+ + Nitrogen in the cytosol. Nitrous oxide reductase (nadh) (EC 1.7.99.6), encoded by WP_086940492.1.
- 16 ATP + 16 H2O + 4 Ferredoxin (reduced form 4:2) + Nitrogen => 16 ADP + 6 H+ + H2 + 2 Ammonium + 16 Phosphate + 4 Ferredoxin (oxidized form 4:2) in the cytosol. Nitrogenase, no gene assigned.
- H2O + O2 + Tyramine => 4-Hydroxyphenylacetaldehyde + Hydrogen peroxide + Ammonium in the periplasm. Tyramine:oxygen oxidoreductase(deaminating)(flavin-containing) (periplasm) (EC 1.4.99.4), no gene assigned.

Genes: WP_086937523.1, WP_086940142.1, WP_086940492.1